Glycerophospholipid metabolism in Lactobacillus sp.
Subsystem of Lactobacillus sp. N54.MGS-719 (Tjmoutinho/Lactobacillus), a genome-scale metabolic model of Lactobacillus sp.. It holds 9 reactions and 9 genes.
The model file names no subsystems; reactions are grouped by the subsystem or pathway that their identifiers have in BiGG, VMH, KEGG or MetaCyc, so a group may be only a fragment of its pathway.

reaction | equation | compartment | EC | gene rule | PMID
sn-Glycero-3-phosphocholine glycerophosphohydrolase | H2O + Glycerophosphocholine => H+ + Glycerol-3-phosphate + Choline | cytosol | 3.1.4.2, 3.1.4.46 | 1637512_._3_._peg_._1053 or 1637512_._3_._peg_._1306 or 1637512_._3_._peg_._385 | -
sn-Glycerol-3-phosphate:NADP+ 2-oxidoreductase | NADP + Glycerol-3-phosphate <=> NADPH + H+ + Glycerone-phosphate | cytosol | 1.1.1.94 | 1637512_._3_._peg_._464 or 1637512_._3_._peg_._464 | -
sn-Glycerol-3-phosphate:NAD+ 2-oxidoreductase | NAD + Glycerol-3-phosphate <=> NADH + H+ + Glycerone-phosphate | cytosol | 1.1.1.8, 1.1.1.94 | 1637512_._3_._peg_._464 or 1637512_._3_._peg_._464 | -
Acyl-CoA:glycerone-phosphate O-acyltransferase | Glycerone-phosphate + Acyl-CoA <=> CoA + Acylglycerone phosphate | cytosol | 2.3.1.42 | 1637512_._3_._peg_._1607 | -
sn-Glycero-3-phosphoethanolamine glycerophosphohydrolase | H2O + Glycerophosphoethanolamine <=> H+ + Glycerol-3-phosphate + Aminoethanol | cytosol | 3.1.4.2, 3.1.4.46 | 1637512_._3_._peg_._1053 or 1637512_._3_._peg_._1306 or 1637512_._3_._peg_._385 | -
CTP:sn-glycerol-3-phosphate cytidylyltransferase | CTP + Glycerol-3-phosphate <=> PPi + CDPglycerol | cytosol | 2.7.7.39 | 1637512_._3_._peg_._252 | -
ethanolamine ammonia-lyase (acetaldehyde-forming) | Aminoethanol <=> NH3 + Acetaldehyde | cytosol | 4.3.1.7 | 1637512_._3_._peg_._476 | -
ATP:choline phosphotransferase | ATP + Choline <=> ADP + H+ + Phosphocholine | cytosol | 2.7.1.32 | 1637512_._3_._peg_._1223 | -
CTP:ethanolamine-phosphate cytidylyltransferase | CTP + Phosphoethanolamine <=> PPi + CDPethanolamine | cytosol | 2.7.7.14 | 1637512_._3_._peg_._880 | -

Genes: 1637512_._3_._peg_._476, 1637512_._3_._peg_._464, 1637512_._3_._peg_._1053, 1637512_._3_._peg_._1306, 1637512_._3_._peg_._385, 1637512_._3_._peg_._880, 1637512_._3_._peg_._1223, 1637512_._3_._peg_._1607, 1637512_._3_._peg_._252